Terpenoid backbone biosynthesis in Lelliottia amnigena
Subsystem of Lelliottia_amnigena_S22_bc22_testmultiplegenomes (TheMEMOLab/SalmonMicrobialGenomeAtlas_SMGA), a genome-scale metabolic model of Lelliottia amnigena. It holds 14 reactions and 11 genes.

1. 1-deoxy-D-xylulose 5-phosphate synthase (DXPS), EC 2.2.1.7
   Glyceraldehyde 3-phosphate + H+ + Pyruvate -> CO2 + 1-deoxy-D-xylulose 5-phosphate  (cytosol)
   Genes: Lelliottia_amnigena_S22_bc22__testmultiplegenomes.RAST.CDS.1383 or Lelliottia_amnigena_S22_bc22__testmultiplegenomes.RAST.CDS.1384

2. 1-deoxy-D-xylulose reductoisomerase, reversible (DXPRIr)
   1-deoxy-D-xylulose 5-phosphate + H+ + NADPH <-> 2-C-methyl-D-erythritol 4-phosphate + NADP+  (cytosol)
   Genes: Lelliottia_amnigena_S22_bc22__testmultiplegenomes.RAST.CDS.1526

3. 2-C-methyl-D-erythritol 4-phosphate cytidylyltransferase (MEPCT), EC 2.7.7.60
   2-C-methyl-D-erythritol 4-phosphate + CTP + H+ -> 4-(cytidine 5-diphospho)-2-C-methyl-D-erythritol + Diphosphate  (cytosol)
   Genes: Lelliottia_amnigena_S22_bc22__testmultiplegenomes.RAST.CDS.3423

4. 4-(cytidine 5-diphospho)-2-C-methyl-D-erythritol kinase (CDPMEK), EC 2.7.1.148
   4-(cytidine 5-diphospho)-2-C-methyl-D-erythritol + ATP -> 2-phospho-4-(cytidine 5-diphospho)-2-C-methyl-D-erythritol + ADP + H+  (cytosol)
   Genes: Lelliottia_amnigena_S22_bc22__testmultiplegenomes.RAST.CDS.4489

5. 2-C-methyl-D-erythritol 2,4-cyclodiphosphate synthase (MECDPS), EC 4.6.1.12
   2-phospho-4-(cytidine 5-diphospho)-2-C-methyl-D-erythritol -> 2-C-methyl-D-erythritol 2,4-cyclodiphosphate + CMP  (cytosol)
   Genes: Lelliottia_amnigena_S22_bc22__testmultiplegenomes.RAST.CDS.3424

6. 2C-methyl-D-erythritol 2,4 cyclodiphosphate dehydratase (MECDPDH2)
   2-C-methyl-D-erythritol 2,4-cyclodiphosphate + NADH -> 1-hydroxy-2-methyl-2-(E)-butenyl 4-diphosphate + H2O + NAD+  (cytosol)

7. 1-hydroxy-2-methyl-2-(E)-butenyl 4-diphosphate reductase (dmpp) (DMPPS), EC 1.17.1.2
   1-hydroxy-2-methyl-2-(E)-butenyl 4-diphosphate + H+ + NADH -> Dimethylallyl diphosphate + H2O + NAD+  (cytosol)
   Genes: Lelliottia_amnigena_S22_bc22__testmultiplegenomes.RAST.CDS.1670

8. isopentenyl-diphosphateNAD(P)+ oxidoreductase (IPDPS2)
   1-hydroxy-2-methyl-2-(E)-butenyl 4-diphosphate + H+ + NADPH -> H2O + Isopentenyl diphosphate + NADP+  (cytosol)
   Genes: Lelliottia_amnigena_S22_bc22__testmultiplegenomes.RAST.CDS.1670

9. geranylgeranyltranstransferase (GGTT), EC 2.5.1.81
   2-trans,6-trans,10-trans-geranylgeranyl diphosphate(3-) + Isopentenyl diphosphate -> all-trans-Pentaprenyl diphosphate + Diphosphate  (cytosol)
   Genes: Lelliottia_amnigena_S22_bc22__testmultiplegenomes.RAST.CDS.2965

10. trans-pentaprenyltranstransferase (PPTT), EC 2.5.1.-
   Isopentenyl diphosphate + all-trans-Pentaprenyl diphosphate -> all-trans-Hexaprenyl diphosphate + Diphosphate  (cytosol)
   Genes: Lelliottia_amnigena_S22_bc22__testmultiplegenomes.RAST.CDS.2965

11. trans-hexaprenyltranstransferase (HEXTT), EC 2.5.1.-
   all-trans-Hexaprenyl diphosphate + Isopentenyl diphosphate -> all-trans-Heptaprenyl diphosphate + Diphosphate  (cytosol)
   Genes: Lelliottia_amnigena_S22_bc22__testmultiplegenomes.RAST.CDS.2965

12. di-trans,poly-cis-Decaprenyl-diphosphate:isopentenyl-diphosphate (IPDPUPT)
   7 Isopentenyl diphosphate + trans,trans,cis-Geranylgeranyl diphosphate -> 7 Diphosphate + Undecaprenyl diphosphate  (cytosol)

13. 1-Deoxy-D-xylulose kinase (DXYLK), EC 2.7.1
   ATP + 1-deoxy-D-xylulose -> ADP + 1-deoxy-D-xylulose 5-phosphate + H+  (cytosol)
   Genes: Lelliottia_amnigena_S22_bc22__testmultiplegenomes.RAST.CDS.2162 or Lelliottia_amnigena_S22_bc22__testmultiplegenomes.RAST.CDS.2163

14. solanesyl-diphosphate:4-hydroxybenzoate nonaprenyltransferase (SDPNPT)
   4-hydroxybenzoate + all-trans-Nonaprenyl diphosphate; solanesyl diphosphate <-> Nonaprenyl-4-hydroxybenzoate + Diphosphate  (cytosol)
   Genes: Lelliottia_amnigena_S22_bc22__testmultiplegenomes.RAST.CDS.2065